A KEGG organism pathway
Organism: Streptococcus infantarius subsp. infantarius (Prokaryotes > Bacteria > Bacilli > Streptococcus)
Projected from a reference pathway through KEGG orthologs, so not all of it need apply to this organism.

Reaction sequence 1 (genes listed for only part of it):
1. CO2 + D-Ribulose 1,5-bisphosphate => 3-Phospho-D-glycerate. Reaction R00024. No gene is listed for this step.
2. 3-Phospho-D-glycerate => 3-Phospho-D-glyceroyl phosphate. ATP + 3-Phospho-D-glycerate <=> ADP + 3-Phospho-D-glyceroyl phosphate (R01512, EC 2.7.2.3). Catalysed by phosphoglycerate kinase: pgk (Sinf_1703).
3. 3-Phospho-D-glyceroyl phosphate => D-Glyceraldehyde 3-phosphate. D-Glyceraldehyde 3-phosphate + Orthophosphate + NAD+ <=> 3-Phospho-D-glyceroyl phosphate + NADH + H+ (R01061, EC 1.2.1.12). Catalysed by glyceraldehyde 3-phosphate dehydrogenase (phosphorylating): gap (Sinf_1704).
4. D-Glyceraldehyde 3-phosphate <=> Glycerone phosphate (R01015, EC 5.3.1.1). Catalysed by triosephosphate isomerase (TIM): tpi (Sinf_1331).
5. D-Glyceraldehyde 3-phosphate + Glycerone phosphate => D-Fructose 1,6-bisphosphate. D-Fructose 1,6-bisphosphate <=> Glycerone phosphate + D-Glyceraldehyde 3-phosphate (R01068, EC 4.1.2.13). Catalysed by fructose-bisphosphate aldolase, class II: fba (Sinf_0283).
6. D-Fructose 1,6-bisphosphate => D-Fructose 6-phosphate. Reaction R00762. No gene is listed for this step.
7. D-Fructose 6-phosphate + D-Glyceraldehyde 3-phosphate <=> D-Erythrose 4-phosphate + D-Xylulose 5-phosphate (R01067, EC 2.2.1.1). Catalysed by transketolase: tkt (Sinf_0371).
8. D-Erythrose 4-phosphate + Glycerone phosphate => Sedoheptulose 1,7-bisphosphate. Sedoheptulose 1,7-bisphosphate <=> Glycerone phosphate + D-Erythrose 4-phosphate (R01829, EC 4.1.2.13). Catalysed by fructose-bisphosphate aldolase, class II: fba.
9. From the product of step 7: D-Erythrose 4-phosphate + D-Fructose 6-phosphate => Sedoheptulose 7-phosphate + D-Glyceraldehyde 3-phosphate. Reaction R08575. No gene is listed for this step.
10. From the product of step 8: Sedoheptulose 1,7-bisphosphate => Sedoheptulose 7-phosphate. Reaction R01845. No gene is listed for this step.
11. Sedoheptulose 7-phosphate + D-Glyceraldehyde 3-phosphate <=> D-Ribose 5-phosphate + D-Xylulose 5-phosphate (R01641, EC 2.2.1.1). Catalysed by transketolase: tkt.
12. D-Ribose 5-phosphate <=> D-Ribulose 5-phosphate (R01056, EC 5.3.1.6). Catalysed by ribose 5-phosphate isomerase A: rpiA (Sinf_0703).
13. From the product of step 11: D-Xylulose 5-phosphate => D-Ribulose 5-phosphate. D-Ribulose 5-phosphate <=> D-Xylulose 5-phosphate (R01529, EC 5.1.3.1). Catalysed by ribulose-phosphate 3-epimerase: rpe (Sinf_1713).
14. D-Ribulose 5-phosphate => D-Ribulose 1,5-bisphosphate. Reaction R01523. No gene is listed for this step.

Further reactions:
  Phosphoenolpyruvate => Oxaloacetate. Orthophosphate + Oxaloacetate <=> H2O + Phosphoenolpyruvate + CO2 (R00345, EC 4.1.1.31). Catalysed by phosphoenolpyruvate carboxylase: ppc (Sinf_1334).

Name of this pathway: Carbon fixation in photosynthetic organisms - Streptococcus infantarius subsp. infantarius
KEGG pathway sif00710
Class: Metabolism > Energy metabolism
